# Vesicle trafficking > exocytic trafficking > exocytosis regulation > Exocyst-associated SCD complex > component SCD2

Organism: Ceratophyllum demersum
Source: MapMan bin assignment (PLAZA 5.0)

Genes assigned to this bin (2):
- CDE05G1489
- CDE05G2604

Identifier: 22.5.2.1.2
Parent bin: Vesicle trafficking > exocytic trafficking > exocytosis regulation > Exocyst-associated SCD complex
